A KEGG organism pathway
Organism: Candidatus Kinetoplastidibacterium crithidiae TCC036E (Prokaryotes > Bacteria > Betaproteobacteria > Kinetoplastidibacterium)
Projected from a reference pathway through KEGG orthologs, so not all of it need apply to this organism.

[Genes]
  CDEE_0664: host factor-I protein [K03666]
  CDEE_0258: anthranilate synthase component I [K01657; EC 4.1.3.27]
  CDEE_0257: anthranilate synthase component II [K01658; EC 4.1.3.27]
  CDEE_0631: 3-deoxy-7-phosphoheptulonate synthase [K01626; EC 2.5.1.54]
  CDEE_0029: diaminohydroxyphosphoribosylaminopyrimidine deaminase [K11752; EC 3.5.4.26, 1.1.1.193]
  CDEE_0208: preprotein translocase subunit YidC [K03217]
  CDEE_0202: preprotein translocase subunit SecE [K03073]
  CDEE_0810: preprotein translocase subunit SecG [K03075]
  CDEE_0164: preprotein translocase subunit SecY [K03076]
  CDEE_0346: preprotein translocase subunit YajC [K03210]
  CDEE_0888: preprotein translocase subunit SecA [K03070; EC 7.4.2.8]
  CDEE_0521: fused signal recognition particle receptor [K03110]
  CDEE_0070: preprotein translocase subunit SecB [K03071]
  CDEE_0301: signal recognition particle subunit SRP54 [K03106; EC 3.6.5.4]

Name of this pathway: Quorum sensing - Candidatus Kinetoplastidibacterium crithidiae TCC036E
KEGG pathway kct02024
Class: Cellular Processes > Cellular community - prokaryotes
